Biotin biosynthesis in Mycobacterium paraffinicum

Class: Cofactor biosynthesis. Proteins placed by automatic annotation (unreviewed entries).

Sub-pathway: 7,8-diaminononanoate from 8-amino-7-oxononanoate (SAM route)
Step 1 of 1: adenosylmethionine--8-amino-7-oxononanoate transaminase (EC 2.6.1.62). Genes: bioA (BRW65_18220, A0A1Q4HRL9)
  (8S)-8-amino-7-oxononanoate + S-adenosyl-L-methionine = S-adenosyl-4-methylsulfanyl-2-oxobutanoate + (7R,8S)-7,8-diammoniononanoate [RHEA:16861]

Sub-pathway: biotin from 7,8-diaminononanoate
Step 1 of 2: dethiobiotin synthase (EC 6.3.3.3). Genes: bioD (BRW65_18230, A0A1Q4HS31)
  (7R,8S)-7,8-diammoniononanoate + CO2 + ATP = (4R,5S)-dethiobiotin + ADP + phosphate + 3 H(+) [RHEA:15805]
Step 2 of 2: biotin synthase (EC 2.8.1.6). Genes: bioB (BRW65_18255, A0A1Q4HRN6)
  (4R,5S)-dethiobiotin + (sulfur carrier)-SH + 2 reduced [2Fe-2S]-[ferredoxin] + 2 S-adenosyl-L-methionine = (sulfur carrier)-H + biotin + 2 5'-deoxyadenosine + 2 L-methionine + 2 oxidized [2Fe-2S]-[ferredoxin] [RHEA:22060]
